Chorismate biosynthesis in Paracoccus haeundaensis

Class: Metabolic intermediate biosynthesis. Proteins placed by automatic annotation (unreviewed entries).

Sub-pathway: chorismate from D-erythrose 4-phosphate and phosphoenolpyruvate
Step 2 of 7: 3-dehydroquinate synthase (EC 4.2.3.4). Genes: aroB (FHD67_00235, A0A5C4RB98)
  7-phospho-2-dehydro-3-deoxy-D-arabino-heptonate = 3-dehydroquinate + phosphate [RHEA:21968]
Step 3 of 7: 3-dehydroquinate dehydratase (EC 4.2.1.10). Genes: aroQ (FHD67_03805, A0A5C4RAH4)
  3-dehydroquinate = 3-dehydroshikimate + H2O [RHEA:21096]
Step 4 of 7: shikimate dehydrogenase (NADP(+)) (EC 1.1.1.25). Genes: aroE (FHD67_06885, A0A5C4R8V6)
  shikimate + NADP(+) = 3-dehydroshikimate + NADPH + H(+) [RHEA:17737]
Step 5 of 7: shikimate kinase (EC 2.7.1.71). Genes: aroK (FHD67_00230, A0A5C4RBX0)
  shikimate + ATP = 3-phosphoshikimate + ADP + H(+) [RHEA:13121]
Step 6 of 7: 3-phosphoshikimate 1-carboxyvinyltransferase (EC 2.5.1.19). Genes: aroA (FHD67_01315, A0A5C4RBM9)
  3-phosphoshikimate + phosphoenolpyruvate = 5-O-(1-carboxyvinyl)-3-phosphoshikimate + phosphate [RHEA:21256]
Step 7 of 7: chorismate synthase (EC 4.2.3.5). Genes: aroC (FHD67_10545, A0A5C4R605)
  5-O-(1-carboxyvinyl)-3-phosphoshikimate = chorismate + phosphate [RHEA:21020]
